Lipoprotein biosynthesis (diacylglyceryl transfer) in Parabacteroides chinchillae

Class: Protein modification. Proteins placed by automatic annotation (unreviewed entries).

Member: phosphatidylglycerol--prolipoprotein diacylglyceryl transferase (EC 2.5.1.145). Genes: lgt (SAMN05444001_10759, A0A8G2BVX6), lgt (SAMN05444001_104103, A0A8G2F3Q2)
  L-cysteinyl-[prolipoprotein] + a 1,2-diacyl-sn-glycero-3-phospho-(1'-sn-glycerol) = an S-1,2-diacyl-sn-glyceryl-L-cysteinyl-[prolipoprotein] + sn-glycerol 1-phosphate + H(+) [RHEA:56712]
